S-adenosyl-L-methionine biosynthesis in Epilithonimonas bovis DSM 19482

Class: Amino-acid biosynthesis. Proteins placed by automatic annotation (unreviewed entries).

Sub-pathway: S-adenosyl-L-methionine from L-methionine
Step 1 of 1: methionine adenosyltransferase (EC 2.5.1.6). Genes: metK (SAMN05660493_03142, A0A1U7Q1G2)
  L-methionine + ATP + H2O = S-adenosyl-L-methionine + phosphate + diphosphate [RHEA:21080]
